Organism: Thiopseudomonas alkaliphila B4199, genome GCF_001267175.1 (Gammaproteobacteria); 3 of 5 orthologous groups of one pathway present.

- GcvT, Glycine cleavage system protein T (aminomethyltransferase) (COG0404; EC 2.1.2.10): AKN87_RS08600 (WP_053100735.1, 360 aa)
  N(6)-[(R)-S(8)-aminomethyldihydrolipoyl]-L-lysyl-[protein] + (6S)-5,6,7,8-tetrahydrofolate = N(6)-[(R)-dihydrolipoyl]-L-lysyl-[protein] + (6R)-5,10-methylene-5,6,7,8-tetrahydrofolate + NH4(+)
- GcvH, Glycine cleavage system protein H (lipoate-binding) (COG0509): AKN87_RS08605 (WP_053100736.1, 125 aa)
- Lpd, Dihydrolipoyl dehydrogenase (COG1249; EC 1.8.1.4): AKN87_RS00625 (WP_053101563.1, 463 aa), AKN87_RS01545 (WP_053102263.1, 453 aa), AKN87_RS02570 (WP_053102357.1, 470 aa), AKN87_RS04710 (WP_053099897.1, 478 aa)
  N(6)-[(R)-dihydrolipoyl]-L-lysyl-[protein] + NAD(+) = N(6)-[(R)-lipoyl]-L-lysyl-[protein] + NADH + H(+)
Not found in this genome: GcvP1 (COG0403), GcvP2 (COG1003)

Pathway or system: Glycine cleavage.
